Target: FBXO3
Organism: Homo sapiens
Evidence: text mining, prediction, high-throughput screens or automatic expansion of pathway diagrams; not curated as such by hand
Identifier: Q9UK99
Protein name: F-box only protein 3

Text-mined or predicted regulation:
1. Transcription factors without a cited paper, each regulates transcription of FBXO3: CTCF, E2F1, EGR1, ETS1, FOXA1, STAT1 [PAZAR, DoRothEA confidence D]